Organism: Porphyromonas gulae. Proteins placed by automatic annotation (unreviewed entries).

Other members. Genes: HR15_11115 (A0A0A2EZM9), HR15_11120 (A0A0A2F2U7)

Pathway: Fe-Mo cofactor biosynthesis (cofactor biosynthesis) in Porphyromonas gulae.
